A KEGG organism pathway
Organism: Galendromus occidentalis (western predatory mite) (Eukaryotes > Animals > other Arthropods > Chelicerates)
The steps and any description are KEGG's general ones. This genome's genes are matched to them by orthology.

[Reactions]
* Ammonia => L-Glutamine. ATP + L-Glutamate + Ammonia <=> ADP + Orthophosphate + L-Glutamine (R00253, EC 6.3.1.2). Catalysed by glutamine synthetase: 100898223, 100901163, 100901446, 100902604, 100904127, 100906301, 100908202.
* L-Glutamate <=> Ammonia. L-Glutamate + NAD+ + H2O <=> 2-Oxoglutarate + Ammonia + NADH + H+ (R00243, EC 1.4.1.3). Catalysed by glutamate dehydrogenase (NAD(P)+): Gdh (100899163).
* L-Glutamate <=> Ammonia. L-Glutamate + NADP+ + H2O <=> 2-Oxoglutarate + Ammonia + NADPH + H+ (R00248, EC 1.4.1.3). Catalysed by glutamate dehydrogenase (NAD(P)+): Gdh.
* L-Glutamine => L-Glutamate. 2 L-Glutamate + NAD+ <=> L-Glutamine + 2-Oxoglutarate + NADH + H+ (R00093, EC 1.4.1.14). Catalysed by glutamate synthase (NADH): 100907192.
* CO2 => HCO3-. HCO3- + H+ <=> CO2 + H2O (R10092, EC 4.2.1.1). Catalysed by carbonic anhydrase: 100902440, 100905966, 100906226, 100908218.

The pathway described above: Nitrogen metabolism - Galendromus occidentalis (western predatory mite)
KEGG pathway goe00910
Class: Metabolism > Energy metabolism
